D-myo-inositol (3,4,5,6)-tetrakisphosphate biosynthesis in Chrysoparadoxa australica
Subsystem of phaeogem Chrysoparadoxa australica, a genome-scale metabolic model of Chrysoparadoxa australica. It holds 3 reactions and 3 genes.

1. ATP:1D-myo-inositol-1,3,4-trisphosphate 6-phosphotransferase (2.7.1.133-RXN)
   D-myo-inositol (1,3,4)-trisphosphate + ATP -> H+ + D-myo-inositol (1,3,4,6)-tetrakisphosphate + ADP  (cytosol)
   Genes: C_australica_Contig_1230_2_2

2. ATP:1D-myo-inositol-1,3,4,6-tetrakisphosphate 5-phosphotransferase (2.7.1.140-RXN)
   D-myo-inositol (1,3,4,6)-tetrakisphosphate + ATP -> H+ + D-myo-inositol 1,3,4,5,6-pentakisphosphate + ADP  (cytosol)
   Genes: C_australica_Contig_358_2_1 and C_australica_Contig_8_3_4

3. ATP:1D-myo-inositol-3,4,5,6-tetrakisphosphate 1-phosphotransferase (2.7.1.134-RXN)
   D-myo-inositol (3,4,5,6)-tetrakisphosphate + ATP <-> H+ + D-myo-inositol 1,3,4,5,6-pentakisphosphate + ADP  (cytosol)
   Genes: C_australica_Contig_1230_2_2